Nicotinate and nicotinamide metabolism - Mycetocola spongiae
KEGG pathway mspo00760
Organism: Mycetocola spongiae (Prokaryotes > Bacteria > Actinomycetota > Mycetocola)
Genes are placed on KEGG's reference pathway by orthology. The organism may not use every step.
Class: Metabolism > Metabolism of cofactors and vitamins

NAD biosynthesis, aspartate => quinolinate => NAD (module M00115, complete in this genome)
(1) L-Aspartate => Iminoaspartate. L-Aspartate + Oxygen <=> Iminoaspartate + Hydrogen peroxide (R00481, EC 1.4.3.16). Catalysed by L-aspartate oxidase: nadB (KXZ72_13895).
(2) Iminoaspartate => Quinolinate. Quinolinate + 2 H2O + Orthophosphate <=> Iminoaspartate + Glycerone phosphate (R04292, EC 2.5.1.72). Catalysed by quinolinate synthase: nadA (KXZ72_13900).
(3) Quinolinate => Nicotinate D-ribonucleotide. Nicotinate D-ribonucleotide + Diphosphate + CO2 <=> Quinolinate + 5-Phospho-alpha-D-ribose 1-diphosphate (R03348, EC 2.4.2.19). Catalysed by nicotinate-nucleotide pyrophosphorylase (carboxylating): nadC (KXZ72_13890).
(4) Nicotinate D-ribonucleotide <=> Deamino-NAD+. ATP + Nicotinate D-ribonucleotide <=> Diphosphate + Deamino-NAD+ (R03005, EC 2.7.7.18). Catalysed by nicotinate-nucleotide adenylyltransferase: nadD (KXZ72_01230).
(5) Deamino-NAD+ => NAD+. ATP + Deamino-NAD+ + Ammonia <=> AMP + Diphosphate + NAD+ (R00189, EC 6.3.1.5). Catalysed by NAD+ synthase: nadE (KXZ72_00885).

Further reactions
  Succinate semialdehyde => Succinate. Succinate semialdehyde + NAD+ + H2O <=> Succinate + NADH + H+ (R00713, EC 1.2.1.16). Catalysed by succinate-semialdehyde dehydrogenase / glutarate-semialdehyde dehydrogenase: KXZ72_07980.
  Succinate semialdehyde => Succinate. Succinate semialdehyde + NADP+ + H2O <=> Succinate + NADPH + H+ (R00714, EC 1.2.1.16, 1.2.1.79). Catalysed by succinate-semialdehyde dehydrogenase / glutarate-semialdehyde dehydrogenase: KXZ72_07980.
  Nicotinate D-ribonucleotide <=> Nicotinate. Nicotinate D-ribonucleotide + Diphosphate + ADP + Orthophosphate <=> Nicotinate + 5-Phospho-alpha-D-ribose 1-diphosphate + ATP + H2O + H+ (R01724, EC 6.3.4.21). Catalysed by nicotinate phosphoribosyltransferase: KXZ72_14330.
  Nicotinate D-ribonucleotide => Nicotinate D-ribonucleoside. Nicotinate D-ribonucleotide + H2O <=> Nicotinate D-ribonucleoside + Orthophosphate (R03346, EC 3.1.3.5). Catalysed by 5'-nucleotidase: KXZ72_10360.
  Nicotinate D-ribonucleoside <=> Nicotinate. Nicotinate D-ribonucleoside + Orthophosphate <=> Nicotinate + alpha-D-Ribose 1-phosphate + H+ (R02295, EC 2.4.2.1). Catalysed by purine-nucleoside phosphorylase: KXZ72_06895.
  Deamino-NAD+ => Nicotinate D-ribonucleotide. Deamino-NAD+ + H2O <=> AMP + Nicotinate D-ribonucleotide (R03004, EC 3.6.1.22). Catalysed by NAD+ diphosphatase: nudC (KXZ72_14210).
  Nicotinamide => Nicotinate. Nicotinamide + H2O <=> Nicotinate + Ammonia (R01268, EC 3.5.1.19). Catalysed by nicotinamidase/pyrazinamidase: KXZ72_07295.
  NAD+ => Nicotinamide D-ribonucleotide. NAD+ + H2O <=> AMP + Nicotinamide D-ribonucleotide (R00103, EC 3.6.1.22). Catalysed by NAD+ diphosphatase: nudC.
  Nicotinamide D-ribonucleotide <=> NAD+. ATP + Nicotinamide D-ribonucleotide <=> Diphosphate + NAD+ (R00137, EC 2.7.7.18). Catalysed by nicotinate-nucleotide adenylyltransferase: nadD.
  NAD+ => NADP+. ATP + NAD+ <=> ADP + NADP+ (R00104, EC 2.7.1.23). Catalysed by NAD+ kinase: KXZ72_06025.
  Nicotinamide D-ribonucleotide => Nicotinate D-ribonucleotide. Nicotinamide D-ribonucleotide + H2O <=> Nicotinate D-ribonucleotide + Ammonia (R02322, EC 3.5.1.42). Catalysed by nicotinamide-nucleotide amidase: KXZ72_04880.
  Nicotinamide D-ribonucleotide => Nicotinamide-beta-riboside. Nicotinamide D-ribonucleotide + H2O <=> Nicotinamide-beta-riboside + Orthophosphate (R02323, EC 3.1.3.5). Catalysed by 5'-nucleotidase: KXZ72_10360.
  Nicotinamide-beta-riboside <=> Nicotinamide. Nicotinamide-beta-riboside + Orthophosphate <=> Nicotinamide + alpha-D-Ribose 1-phosphate (R02294, EC 2.4.2.1). Catalysed by purine-nucleoside phosphorylase: KXZ72_06895.

Modules complete in this genome
  NAD biosynthesis, aspartate => quinolinate => NAD (M00115)
